Proline biosynthesis in Rhodoluna lacicola MWH-Ta8

Genome GCF_000699505.1 (Actinomycetota); 3 of 4 orthologous groups present.

- ProB, Glutamate 5-kinase (COG0263; EC 2.7.2.11): RHOLA_RS02940 (WP_038502233.1, 261 aa)
  L-glutamate + ATP = L-glutamyl 5-phosphate + ADP
- ProA, Gamma-glutamyl phosphate reductase (COG0014; EC 1.2.1.41): RHOLA_RS02945 (WP_038502235.1, 415 aa)
  L-glutamate 5-semialdehyde + phosphate + NADP(+) = L-glutamyl 5-phosphate + NADPH + H(+)
- ProC, Pyrroline-5-carboxylate reductase (COG0345; EC 1.5.1.2): RHOLA_RS00925 (WP_038501739.1, 276 aa)
  (1) L-proline + NAD(+) = (S)-1-pyrroline-5-carboxylate + NADH + 2 H(+). (2) L-proline + NADP(+) = (S)-1-pyrroline-5-carboxylate + NADPH + 2 H(+)
Not found in this genome: OCDMu (COG2423)
